CMP-3-deoxy-D-manno-octulosonate biosynthesis

Organism: Camptotheca acuminata
Source: CacuminataCyc enzyme list, placed on PMN pathways by enzyme name (computationally predicted pathway/genome database)

Reactions in order:
1. D-ribulose 5-phosphate => aldehydo-D-arabinose 5-phosphate (EC 5.3.1.13; DARAB5PISOM-RXN)
   enzyme: D-arabinose 5-phosphate isomerase, encoded by CACGENE14319
2. aldehydo-D-arabinose 5-phosphate <=> D-arabinofuranose 5-phosphate (RXN-16804; spontaneous)
3. D-arabinofuranose 5-phosphate + H2O + phosphoenolpyruvate => 3-deoxy-D-manno-octulosonate 8-phosphate + phosphate (EC 2.5.1.55; KDO-8PSYNTH-RXN)
   enzyme: 3-deoxy-D-manno-octulosonate 8-phosphate synthase, encoded by CACGENE09302
4. 3-deoxy-D-manno-octulosonate 8-phosphate + H2O => 3-deoxy-α-D-manno-2-octulosonate + phosphate (EC 3.1.3.45; KDO-8PPHOSPHAT-RXN)
   no enzyme is linked to this step in the database
5. 3-deoxy-α-D-manno-2-octulosonate + CTP => CMP-3-deoxy-β-D-manno-octulosonate + diphosphate (EC 2.7.7.38; CPM-KDOSYNTH-RXN)
   enzyme: 3-deoxy-manno-octulosonate cytidylyltransferase, encoded by CACGENE13079, CACGENE14111

Genes (4): CACGENE14319, CACGENE09302, CACGENE13079, CACGENE14111

Identifier: PWY-1269
Synonyms: CMP-Kdo biosynthesis I
Pathway class: CMP-3-deoxy-D-manno-octulosonate Biosynthesis
Linked pathways: CMP-3-deoxy-β-D-manno-octulosonate -> Kdo transfer to lipid IVA I
Evidence in the reference record: experimental

Summary (from the reference record of this pathway):
This pathway is almost identical to CMP-KDO biosynthesis II (from D-arabinose 5-phosphate), were it not for the first step (D-arabinose 5-phosphate ← D-ribulose 5-phosphate) which has not been shown to exist in plants yet. The existence of a potential arabinose 5-phosphate isomerase has however been postulated, and a gene sharing sequence homology with the E. coli gene (kdsD) encoding this enzyme has been brought forward [PMID 15070398].
